# Citrate cycle (TCA cycle) - Shewanella psychrotolerans
KEGG pathway spsj00020
Organism: Shewanella psychrotolerans (Prokaryotes > Bacteria > other Gammaproteobacteria > Shewanella)
Derived from the reference map by orthology, which does not show that the pathway is active here.
Only part of this genome's gene assignments is listed here.
Class: Metabolism > Carbohydrate metabolism

The citrate cycle (TCA cycle, Krebs cycle) is an important aerobic pathway for the final steps of the oxidation of carbohydrates and fatty acids. The cycle starts with acetyl-CoA, the activated form of acetate, derived from glycolysis and pyruvate oxidation for carbohydrates and from beta oxidation of fatty acids. The two-carbon acetyl group in acetyl-CoA is transferred to the four-carbon compound of oxaloacetate to form the six-carbon compound of citrate. In a series of reactions two carbons in citrate are oxidized to CO2 and the reaction pathway supplies NADH for use in the oxidative phosphorylation and other metabolic processes. The pathway also supplies important precursor metabolites including 2-oxoglutarate. At the end of the cycle the remaining four-carbon part is transformed back to oxaloacetate. According to the genome sequence data, many organisms seem to lack genes for the full cycle, but contain genes for specific segments.

Citrate cycle (TCA cycle, Krebs cycle) (module M00009, complete in this genome):
(1) Acetyl-CoA + Oxaloacetate <=> Citrate. Citrate + CoA <=> Acetyl-CoA + H2O + Oxaloacetate (R00351, EC 2.3.3.1, 2.3.3.5). Catalysed by citrate synthase: K0I62_11585; 2-methylcitrate synthase: prpC (K0I62_10505).
(2) Citrate <=> Isocitrate. Citrate <=> cis-Aconitate + H2O (R01325, EC 4.2.1.3). Catalysed by aconitate hydratase 2 / 2-methylisocitrate dehydratase: acnB (K0I62_17215). Then: Isocitrate <=> cis-Aconitate + H2O (R01900, EC 4.2.1.3). Catalysed by aconitate hydratase 2 / 2-methylisocitrate dehydratase: acnB. Alternatively: Citrate <=> Isocitrate (R01324, EC 4.2.1.3). Catalysed by aconitate hydratase 2 / 2-methylisocitrate dehydratase: acnB.
(3) Isocitrate => 2-Oxoglutarate. Isocitrate + NADP+ <=> Oxalosuccinate + NADPH + H+ (R01899, EC 1.1.1.42). Catalysed by isocitrate dehydrogenase: K0I62_07335. Then: Oxalosuccinate <=> 2-Oxoglutarate + CO2 (R00268, EC 1.1.1.42). Catalysed by isocitrate dehydrogenase: K0I62_07335. Alternatively: Isocitrate + NADP+ <=> 2-Oxoglutarate + CO2 + NADPH + H+ (R00267, EC 1.1.1.42). Catalysed by isocitrate dehydrogenase: K0I62_07335.
(4) 2-Oxoglutarate + Enzyme N6-(lipoyl)lysine => [Dihydrolipoyllysine-residue succinyltransferase] S-succinyldihydrolipoyllysine. 2-Oxoglutarate + Thiamin diphosphate <=> 3-Carboxy-1-hydroxypropyl-ThPP + CO2 (R00621, EC 1.2.4.2). Catalysed by 2-oxoglutarate dehydrogenase E1 component: sucA (K0I62_11560). Then: 3-Carboxy-1-hydroxypropyl-ThPP + Enzyme N6-(lipoyl)lysine <=> [Dihydrolipoyllysine-residue succinyltransferase] S-succinyldihydrolipoyllysine + Thiamin diphosphate (R03316, EC 1.2.4.2). Catalysed by 2-oxoglutarate dehydrogenase E1 component: sucA. Alternatively: 2-Oxoglutarate + Enzyme N6-(lipoyl)lysine <=> [Dihydrolipoyllysine-residue succinyltransferase] S-succinyldihydrolipoyllysine + CO2 (R01700, EC 1.2.4.2). Catalysed by 2-oxoglutarate dehydrogenase E1 component: sucA.
(5) [Dihydrolipoyllysine-residue succinyltransferase] S-succinyldihydrolipoyllysine <=> Succinyl-CoA + Enzyme N6-(dihydrolipoyl)lysine. Succinyl-CoA + Enzyme N6-(dihydrolipoyl)lysine <=> CoA + [Dihydrolipoyllysine-residue succinyltransferase] S-succinyldihydrolipoyllysine (R02570, EC 2.3.1.61). Catalysed by 2-oxoglutarate dehydrogenase E2 component (dihydrolipoamide succinyltransferase): odhB (K0I62_11555).
(6) Enzyme N6-(dihydrolipoyl)lysine <=> Enzyme N6-(lipoyl)lysine. Enzyme N6-(dihydrolipoyl)lysine + NAD+ <=> Enzyme N6-(lipoyl)lysine + NADH + H+ (R07618, EC 1.8.1.4). Catalysed by dihydrolipoyl dehydrogenase: lpdA (K0I62_17240).
(7) Succinyl-CoA <=> Succinate. ATP + Succinate + CoA <=> ADP + Orthophosphate + Succinyl-CoA (R00405, EC 6.2.1.5). Catalysed by succinyl-CoA synthetase alpha subunit: sucD (K0I62_11545); succinyl-CoA synthetase beta subunit: sucC (K0I62_11550).
(8) Succinate <=> Fumarate. Quinone + Succinate <=> Hydroquinone + Fumarate (R02164, EC 1.3.5.1). Catalysed by succinate dehydrogenase flavoprotein subunit: K0I62_17500; succinate dehydrogenase flavoprotein subunit: sdhA (K0I62_11570); succinate dehydrogenase iron-sulfur subunit: K0I62_11565; succinate dehydrogenase cytochrome b subunit: sdhC (K0I62_11580); succinate dehydrogenase membrane anchor subunit: sdhD (K0I62_11575); succinate dehydrogenase iron-sulfur subunit: K0I62_17495; succinate dehydrogenase subunit C: K0I62_17505, K0I62_17510.
(9) Fumarate <=> (S)-Malate. (S)-Malate <=> Fumarate + H2O (R01082, EC 4.2.1.2). Catalysed by fumarate hydratase, class I: K0I62_10180; fumarate hydratase, class II: K0I62_00320.
(10) (S)-Malate <=> Oxaloacetate. (S)-Malate + NAD+ <=> Oxaloacetate + NADH + H+ (R00342, EC 1.1.1.37). Catalysed by malate dehydrogenase: mdh (K0I62_04015).

Pyruvate oxidation, pyruvate => acetyl-CoA (module M00307, complete in this genome):
(1) Pyruvate + Thiamin diphosphate => 2-(alpha-Hydroxyethyl)thiamine diphosphate. Pyruvate + Thiamin diphosphate <=> 2-(alpha-Hydroxyethyl)thiamine diphosphate + CO2 (R00014, EC 1.2.4.1). Catalysed by pyruvate dehydrogenase E1 component: aceE (K0I62_17250).
(2) 2-(alpha-Hydroxyethyl)thiamine diphosphate + Enzyme N6-(lipoyl)lysine <=> [Dihydrolipoyllysine-residue acetyltransferase] S-acetyldihydrolipoyllysine + Thiamin diphosphate (R03270, EC 1.2.4.1). Catalysed by pyruvate dehydrogenase E1 component: aceE.
(3) [Dihydrolipoyllysine-residue acetyltransferase] S-acetyldihydrolipoyllysine <=> Acetyl-CoA + Enzyme N6-(dihydrolipoyl)lysine. Acetyl-CoA + Enzyme N6-(dihydrolipoyl)lysine <=> CoA + [Dihydrolipoyllysine-residue acetyltransferase] S-acetyldihydrolipoyllysine (R02569, EC 2.3.1.12). Catalysed by pyruvate dehydrogenase E2 component (dihydrolipoyllysine-residue acetyltransferase): aceF (K0I62_17245).
Alternative to steps 1-3: Pyruvate => Acetyl-CoA. Pyruvate + CoA + NAD+ <=> Acetyl-CoA + CO2 + NADH + H+ (R00209, EC 1.2.1.104). Catalysed by pyruvate dehydrogenase E1 component: aceE; dihydrolipoyl dehydrogenase: lpdA; pyruvate dehydrogenase E2 component (dihydrolipoyllysine-residue acetyltransferase): aceF.
(4) Enzyme N6-(dihydrolipoyl)lysine <=> Enzyme N6-(lipoyl)lysine. Reaction R07618 (lpdA), as in step 6 of module M00009.

Further reactions:
Fumarate <=> Succinate. Succinate + 2 Ferricytochrome c <=> Fumarate + 2 Ferrocytochrome c (R13137, EC 1.3.2.4). Catalysed by fumarate reductase (cytochrome): K0I62_03605.

Modules complete in this genome:
Citrate cycle, first carbon oxidation, oxaloacetate => 2-oxoglutarate (M00010)
Citrate cycle, second carbon oxidation, 2-oxoglutarate => oxaloacetate (M00011)
Citrate cycle (TCA cycle, Krebs cycle) (M00009)
Pyruvate oxidation, pyruvate => acetyl-CoA (M00307)
Methylcitrate cycle (M00982)
